AGORA2 Dorea longicatena ERR2221186: Glycerophospholipid metabolism (part 1 of 2)
Organism: Dorea longicatena ERR2221186
162 reactions and 23 genes.

- 1,2-Dianteisoheptadecanoyl-sn-glycerol + UDPglucose <=> proton + Monoglucosyl-1,2 dianteisoheptadecanoylglycerol + UDP in the cytosol. anteisoheptadecanoyl-UDP-glucosyltransferase (monoglucosyl), encoded by ERR2221186.contigs.RAST.CDS.717.
- Monoglucosyl-1,2 dianteisoheptadecanoylglycerol + UDPglucose <=> Diglucosyl-1,2 dianteisoheptadecanoylglycerol + proton + UDP in the cytosol. anteisoheptadecanoyl-UDP-glucosyltransferase (diglucosyl), encoded by ERR2221186.contigs.RAST.CDS.717.
- 14-methyl-hexa-decanoyl-ACP + Coenzyme A <=> acyl carrier protein + fa12coa,Anteiso-C17:0 CoA Anteisoheptadecanoyl-CoA in the cytosol. 14-methyl-hexa-decanoyl-ACP[acyl-carrier-protein] transferase (EC 2.3.1.180), encoded by ERR2221186.contigs.RAST.CDS.2299.
- 2-methylbutanoyl-CoA(4-) + acyl carrier protein <=> 2-methylbutanoyl-ACP,2-methylbutyryl-ACP + Coenzyme A in the cytosol. 2-methylbutanoyl-CoA[acyl-carrier-protein] transferase (EC 2.3.1.180), encoded by ERR2221186.contigs.RAST.CDS.2299.
- 12-methyl-tetra-decanoyl-ACP + Coenzyme A <=> acyl carrier protein + fa4coa,Anteiso-C15:0 CoA Anteisopentadecanoyl-CoA in the cytosol. 12-methyl-tetra-decanoyl-ACP[acyl-carrier-protein] transferase (EC 2.3.1.180), encoded by ERR2221186.contigs.RAST.CDS.2299.
- acyl carrier protein + isobutyryl-CoA(4-) <=> 2-methylpropionyl-ACP,isobutyryl-ACP + Coenzyme A in the cytosol. 2-methylpropionyl-CoA[acyl-carrier-protein] transferase (EC 2.3.1.180), encoded by ERR2221186.contigs.RAST.CDS.2299.
- 14-methyl-pentadecanoyl-ACP + Coenzyme A <=> acyl carrier protein + fa6coa,Iso-C16:0 CoA Isohexadecanoyl-CoA in the cytosol. 14-methyl-pentadecanoyl-ACP[acyl-carrier-protein] transferase (EC 2.3.1.180), encoded by ERR2221186.contigs.RAST.CDS.2299.
- 15-methyl-hexa-decanoyl-ACP + Coenzyme A <=> acyl carrier protein + fa11coa, Iso-C17:0 CoA Isoheptadecanoyl-CoA in the cytosol. 15-methyl-hexa-decanoyl-ACP[acyl-carrier-protein] transferase (EC 2.3.1.180), encoded by ERR2221186.contigs.RAST.CDS.2299.
- 13-methyl-tetra-decanoyl-ACP + Coenzyme A <=> acyl carrier protein + fa3coa,Iso-C15:0 CoA Isopentadecanoyl-CoA in the cytosol. 13-methyl-tetra-decanoyl-ACP[acyl-carrier-protein] transferase (EC 2.3.1.180), encoded by ERR2221186.contigs.RAST.CDS.2299.
- 12-methyl-tridecanoyl-ACP + Coenzyme A <=> acyl carrier protein + fa1coa,Iso-C14:0 CoA Isotetradecanoyl-CoA in the cytosol. 12-methyl-tridecanoyl-ACP[acyl-carrier-protein] transferase (EC 2.3.1.180), encoded by ERR2221186.contigs.RAST.CDS.2299.
- acyl carrier protein + Isovaleryl-CoA <=> 3-methylbutanoyl-ACP,isovaleryl-ACP + Coenzyme A in the cytosol. 3-methylbutanoyl-CoA[acyl-carrier-protein] transferase (EC 2.3.1.180), encoded by ERR2221186.contigs.RAST.CDS.2299.
- Coenzyme A + Palmitoyl-ACP (n-C16:0ACP) <=> acyl carrier protein + Palmitoyl-CoA (n-C16:0CoA) in the cytosol. hexadecanoyl-ACP[acyl-carrier-protein] transferase (EC 2.3.1.180), encoded by ERR2221186.contigs.RAST.CDS.2299.
- Coenzyme A + Octadecanoyl-ACP (n-C18:0ACP) <=> acyl carrier protein + Stearoyl-CoA (n-C18:0CoA) in the cytosol. stearyl-ACP[acyl-carrier-protein] transferase (EC 2.3.1.180), encoded by ERR2221186.contigs.RAST.CDS.2299.
- Coenzyme A + Myristoyl-ACP (n-C14:0ACP) <=> acyl carrier protein + Tetradecanoyl-CoA (n-C14:0CoA) in the cytosol. tetradecanoyl-ACP[acyl-carrier-protein] transferase (EC 2.3.1.180), encoded by ERR2221186.contigs.RAST.CDS.2299.
- 1-tetradecanoyl-sn-glycerol 3-phosphate + Tetradecanoyl-CoA (n-C14:0CoA) => Coenzyme A + 1,2-ditetradecanoyl-sn-glycerol 3-phosphate in the cytosol. myristoyl-1-acylglycerol-3-phosphate O-acyltransferase (EC 2.3.1.51), encoded by ERR2221186.contigs.RAST.CDS.2563 or ERR2221186.contigs.RAST.CDS.1959.
- CTP + proton + 1,2-ditetradecanoyl-sn-glycerol 3-phosphate => CDP-1,2-ditetradecanoylglycerol + Diphosphate in the cytosol. CDP-diacylglycerol synthetase (n-C14:0) (EC 2.7.7.41), encoded by ERR2221186.contigs.RAST.CDS.2028.
- CDP-1,2-ditetradecanoylglycerol + Glycerol 3-phosphate => CMP + proton + Phosphatidylglycerophosphate (ditetradecanoyl, n-C14:0) in the cytosol. Phosphatidylglycerol synthase (n-C14:0) (EC 2.7.8.5), encoded by ERR2221186.contigs.RAST.CDS.2599 or ERR2221186.contigs.RAST.CDS.2168.
- Water + Phosphatidylglycerophosphate (ditetradecanoyl, n-C14:0) => Phosphatidylglycerol (ditetradecanoyl, n-C14:0) + hydrogenphosphate in the cytosol. phosphatidylglycerol phosphate phosphatase (n-C14:0) (EC 3.1.3.27), encoded by ERR2221186.contigs.RAST.CDS.1324.
- 2 Phosphatidylglycerol (ditetradecanoyl, n-C14:0) <=> cardiolipin (tetratetradecanoyl, n-C14:0) + Glycerol in the cytosol. myristoyl-cardiolipin synthase (EC 2.7.8.-), encoded by ERR2221186.contigs.RAST.CDS.2594 or ERR2221186.contigs.RAST.CDS.287 or ERR2221186.contigs.RAST.CDS.2741.
- 2 Phosphatidylglycerol (dihexadecanoyl, n-C16:0) <=> cardiolipin (tetrahexadecanoyl, n-C16:0) + Glycerol in the cytosol. palmitoyl-cardiolipin synthase (EC 2.7.8.-), encoded by ERR2221186.contigs.RAST.CDS.287 or ERR2221186.contigs.RAST.CDS.2741 or ERR2221186.contigs.RAST.CDS.2594.
- 2 Phosphatidylglycerol (dioctadecanoyl, n-C18:0) <=> cardiolipin (tetraoctadecanoyl, n-C18:0) + Glycerol in the cytosol. stearoyl-cardiolipin synthase (EC 2.7.8.-), encoded by ERR2221186.contigs.RAST.CDS.287 or ERR2221186.contigs.RAST.CDS.2741 or ERR2221186.contigs.RAST.CDS.2594.
- 2 Phosphatidylglycerol (12-methyl-tetradecanoyl, anteiso-C15) <=> cardiolipin (12-methyl-tetradecanoyl, anteiso-C15) + Glycerol in the cytosol. anteisopentadecanoyl-cardiolipin synthase (EC 2.7.8.-), encoded by ERR2221186.contigs.RAST.CDS.2594 or ERR2221186.contigs.RAST.CDS.287 or ERR2221186.contigs.RAST.CDS.2741.
- 2 Phosphatidylglycerol (14-methyl-hexadecanoyl, anteiso-C17) <=> cardiolipin (14-methyl-hexadecanoyl, anteiso-C17) + Glycerol in the cytosol. anteisoheptadecanoyl-cardiolipin synthase (EC 2.7.8.-), encoded by ERR2221186.contigs.RAST.CDS.2741 or ERR2221186.contigs.RAST.CDS.287 or ERR2221186.contigs.RAST.CDS.2594.
- 2 Phosphatidylglycerol (12-methyltridecanoyl, iso-C14) <=> cardiolipin (12-methyl-tridecanoyl, iso-C14) + Glycerol in the cytosol. isotetradecanoyl-cardiolipin synthase (EC 2.7.8.-), encoded by ERR2221186.contigs.RAST.CDS.2594 or ERR2221186.contigs.RAST.CDS.2741 or ERR2221186.contigs.RAST.CDS.287.
- 2 Phosphatidylglycerol (13-methyltetradecanoyl, iso-C15) <=> cardiolipin (13-methyl-tetradecanoyl, iso-C15) + Glycerol in the cytosol. isopentadecanoyl-cardiolipin synthase (EC 2.7.8.-), encoded by ERR2221186.contigs.RAST.CDS.2594 or ERR2221186.contigs.RAST.CDS.287 or ERR2221186.contigs.RAST.CDS.2741.
- 2 Phosphatidylglycerol (14-methylpentadecanoyl, iso-C16) <=> cardiolipin (14-methyl-pentadecanoyl, iso-C16) + Glycerol in the cytosol. isohexadecanoyl-cardiolipin synthase (EC 2.7.8.-), encoded by ERR2221186.contigs.RAST.CDS.2741 or ERR2221186.contigs.RAST.CDS.287 or ERR2221186.contigs.RAST.CDS.2594.
- 2 Phosphatidylglycerol (15-methyl-hexadecanoyl, iso-C17) <=> cardiolipin (15-methyl-hexadecanoyl, iso-C17) + Glycerol in the cytosol. isoheptadecanoyl-cardiolipin synthase (EC 2.7.8.-), encoded by ERR2221186.contigs.RAST.CDS.2594 or ERR2221186.contigs.RAST.CDS.2741 or ERR2221186.contigs.RAST.CDS.287.
- Glycerol + Nicotinamide adenine dinucleotide => glycerone + proton + Nicotinamide adenine dinucleotide - reduced in the cytosol. Glycerol dehydrogenase (EC 1.1.1.6), encoded by ERR2221186.contigs.RAST.CDS.157 or ERR2221186.contigs.RAST.CDS.353.
- ATP + Glycerol => ADP + Glycerol 3-phosphate + proton in the cytosol. Glycerol Kinase (EC 2.7.1.30), encoded by ERR2221186.contigs.RAST.CDS.374.
- Dodecanoyl-ACP (n-C12:0ACP) + Glycerol 3-phosphate => 1-acyl-sn-glycerol 3-phosphate(2-) + acyl carrier protein in the cytosol. glycerol-3-phosphate acyltransferase (C12:0) (EC 2.3.1.15), encoded by ERR2221186.contigs.RAST.CDS.129 and ERR2221186.contigs.RAST.CDS.2143.
- 1-acyl-sn-glycerol 3-phosphate(2-) + Dodecanoyl-ACP (n-C12:0ACP) => acyl carrier protein + 1,2-didodecanoyl-sn-glycerol 3-phosphate in the cytosol. 1-tetradecanoyl-sn-glycerol 3-phosphate O-acyltransferase (n-C12:0) (EC 2.3.1.51), encoded by ERR2221186.contigs.RAST.CDS.2563 or ERR2221186.contigs.RAST.CDS.1959.
- CTP + proton + 1,2-didodecanoyl-sn-glycerol 3-phosphate => CDP-1,2-didodecanoylglycerol + Diphosphate in the cytosol. CDP-diacylglycerol synthetase (n-C12:0) (EC 2.7.7.41), encoded by ERR2221186.contigs.RAST.CDS.2028.
- CDP-1,2-didodecanoylglycerol + Glycerol 3-phosphate => CMP + proton + Phosphatidylglycerophosphate (didodecanoyl, n-C12:0) in the cytosol. Phosphatidylglycerol synthase (n-C12:0) (EC 2.7.8.5), encoded by ERR2221186.contigs.RAST.CDS.2168 or ERR2221186.contigs.RAST.CDS.2599.
- Water + Phosphatidylglycerophosphate (didodecanoyl, n-C12:0) => Phosphatidylglycerol (didodecanoyl, n-C12:0) + hydrogenphosphate in the cytosol. phosphatidylglycerol phosphate phosphatase (n-C14:0) (EC 3.1.3.27), encoded by ERR2221186.contigs.RAST.CDS.1324.
- 1-acyl-sn-glycerol 3-phosphate(2-) + Water => laurate + Glycerol 3-phosphate + proton in the cytosol. Lysophospholipase L1 (2-acylglycerophosphotidate, n-C12:0) (EC 3.1.1.5), encoded by ERR2221186.contigs.RAST.CDS.2510 or ERR2221186.contigs.RAST.CDS.223.
- Glycerol 3-phosphate + Myristoyl-ACP (n-C14:0ACP) => 1-tetradecanoyl-sn-glycerol 3-phosphate + acyl carrier protein in the cytosol. glycerol-3-phosphate acyltransferase (C14:0) (EC 2.3.1.15), encoded by ERR2221186.contigs.RAST.CDS.129 and ERR2221186.contigs.RAST.CDS.2143.
- 1-tetradecanoyl-sn-glycerol 3-phosphate + Myristoyl-ACP (n-C14:0ACP) => acyl carrier protein + 1,2-ditetradecanoyl-sn-glycerol 3-phosphate in the cytosol. 1-tetradecanoyl-sn-glycerol 3-phosphate O-acyltransferase (n-C14:0) (EC 2.3.1.51), encoded by ERR2221186.contigs.RAST.CDS.2563 or ERR2221186.contigs.RAST.CDS.1959.
- 1-tetradecanoyl-sn-glycerol 3-phosphate + Water => Glycerol 3-phosphate + proton + tetradecanoate (n-C14:0) in the cytosol. Lysophospholipase L1 (2-acylglycerophosphotidate, n-C14:0) (EC 3.1.1.5), encoded by ERR2221186.contigs.RAST.CDS.2510 or ERR2221186.contigs.RAST.CDS.223.
- Glycerol 3-phosphate + cis-tetradec-7-enoyl-[acyl-carrier protein] (n-C14:1) => 1-tetradec-7-enoyl-sn-glycerol 3-phosphate + acyl carrier protein in the cytosol. glycerol-3-phosphate acyltransferase (C14:1) (EC 2.3.1.15), encoded by ERR2221186.contigs.RAST.CDS.129 and ERR2221186.contigs.RAST.CDS.2143.
- 1-tetradec-7-enoyl-sn-glycerol 3-phosphate + cis-tetradec-7-enoyl-[acyl-carrier protein] (n-C14:1) => acyl carrier protein + 1,2-ditetradec-7-enoyl-sn-glycerol 3-phosphate in the cytosol. 1-tetradec-7-enoyl-sn-glycerol 3-phosphate O-acyltransferase (n-C14:1) (EC 2.3.1.51), encoded by ERR2221186.contigs.RAST.CDS.2563 or ERR2221186.contigs.RAST.CDS.1959.
- CTP + proton + 1,2-ditetradec-7-enoyl-sn-glycerol 3-phosphate => CDP-1,2-ditetradec-7-enoylglycerol + Diphosphate in the cytosol. CDP-diacylglycerol synthetase (n-C14:1) (EC 2.7.7.41), encoded by ERR2221186.contigs.RAST.CDS.2028.
- CDP-1,2-ditetradec-7-enoylglycerol + Glycerol 3-phosphate => CMP + proton + Phosphatidylglycerophosphate (ditetradec-7-enoyl, n-C14:1) in the cytosol. Phosphatidylglycerol synthase (n-C14:1) (EC 2.7.8.5), encoded by ERR2221186.contigs.RAST.CDS.2168 or ERR2221186.contigs.RAST.CDS.2599.
- Water + Phosphatidylglycerophosphate (ditetradec-7-enoyl, n-C14:1) => Phosphatidylglycerol (ditetradec-7-enoyl, n-C14:1) + hydrogenphosphate in the cytosol. phosphatidylglycerol phosphate phosphatase (n-C14:1) (EC 3.1.3.27), encoded by ERR2221186.contigs.RAST.CDS.1324.
- 1-tetradec-7-enoyl-sn-glycerol 3-phosphate + Water => Glycerol 3-phosphate + proton + tetradecenoate (n-C14:1) in the cytosol. Lysophospholipase L1 (2-acylglycerophosphotidate, n-C14:1) (EC 3.1.1.5), encoded by ERR2221186.contigs.RAST.CDS.2510 or ERR2221186.contigs.RAST.CDS.223.
- Glycerol 3-phosphate + Palmitoyl-ACP (n-C16:0ACP) => 1-hexadecanoyl-sn-glycerol 3-phosphate + acyl carrier protein in the cytosol. glycerol-3-phosphate acyltransferase (C16:0) (EC 2.3.1.15), encoded by ERR2221186.contigs.RAST.CDS.129 and ERR2221186.contigs.RAST.CDS.2143.
- 1-hexadecanoyl-sn-glycerol 3-phosphate + Palmitoyl-CoA (n-C16:0CoA) => Coenzyme A + 1,2-dihexadecanoyl-sn-glycerol 3-phosphate in the cytosol. palmitoyl-1-acylglycerol-3-phosphate O-acyltransferase (EC 2.3.1.51), encoded by ERR2221186.contigs.RAST.CDS.2563 or ERR2221186.contigs.RAST.CDS.1959.
- CTP + proton + 1,2-dihexadecanoyl-sn-glycerol 3-phosphate => CDP-1,2-dihexadecanoylglycerol + Diphosphate in the cytosol. CDP-diacylglycerol synthetase (n-C16:0) (EC 2.7.7.41), encoded by ERR2221186.contigs.RAST.CDS.2028.
- CDP-1,2-dihexadecanoylglycerol + Glycerol 3-phosphate => CMP + proton + Phosphatidylglycerophosphate (dihexadecanoyl, n-C16:0) in the cytosol. Phosphatidylglycerol synthase (n-C16:0) (EC 2.7.8.5), encoded by ERR2221186.contigs.RAST.CDS.2599 or ERR2221186.contigs.RAST.CDS.2168.
- Water + Phosphatidylglycerophosphate (dihexadecanoyl, n-C16:0) => Phosphatidylglycerol (dihexadecanoyl, n-C16:0) + hydrogenphosphate in the cytosol. phosphatidylglycerol phosphate phosphatase (n-C16:0) (EC 3.1.3.27), encoded by ERR2221186.contigs.RAST.CDS.1324.
- 1-hexadecanoyl-sn-glycerol 3-phosphate + Palmitoyl-ACP (n-C16:0ACP) => acyl carrier protein + 1,2-dihexadecanoyl-sn-glycerol 3-phosphate in the cytosol. 1-hexadecanoyl-sn-glycerol 3-phosphate O-acyltransferase (n-C16:0) (EC 2.3.1.51), encoded by ERR2221186.contigs.RAST.CDS.1959 or ERR2221186.contigs.RAST.CDS.2563.
- 1-hexadecanoyl-sn-glycerol 3-phosphate + Water => Glycerol 3-phosphate + proton + Hexadecanoate (n-C16:0) in the cytosol. Lysophospholipase L1 (2-acylglycerophosphotidate, n-C16:0) (EC 3.1.1.5), encoded by ERR2221186.contigs.RAST.CDS.2510 or ERR2221186.contigs.RAST.CDS.223.
- Glycerol 3-phosphate + cis-hexadec-9-enoyl-[acyl-carrier protein] (n-C16:1) => 1-hexadec-9-enoyl-sn-glycerol 3-phosphate + acyl carrier protein in the cytosol. glycerol-3-phosphate acyltransferase (C16:1) (EC 2.3.1.15), encoded by ERR2221186.contigs.RAST.CDS.2143 and ERR2221186.contigs.RAST.CDS.129.
- 1-hexadec-9-enoyl-sn-glycerol 3-phosphate + cis-hexadec-9-enoyl-[acyl-carrier protein] (n-C16:1) => acyl carrier protein + 1,2-dihexadec-9-enoyl-sn-glycerol 3-phosphate in the cytosol. 1-hexadec-7-enoyl-sn-glycerol 3-phosphate O-acyltransferase (n-C16:1) (EC 2.3.1.51), encoded by ERR2221186.contigs.RAST.CDS.2563 or ERR2221186.contigs.RAST.CDS.1959.
- CTP + proton + 1,2-dihexadec-9-enoyl-sn-glycerol 3-phosphate => CDP-1,2-dihexadec-9-enoylglycerol + Diphosphate in the cytosol. CDP-diacylglycerol synthetase (n-C16:1) (EC 2.7.7.41), encoded by ERR2221186.contigs.RAST.CDS.2028.
- CDP-1,2-dihexadec-9-enoylglycerol + Glycerol 3-phosphate => CMP + proton + Phosphatidylglycerophosphate (dihexadec-9-enoyl, n-C16:1) in the cytosol. Phosphatidylglycerol synthase (n-C16:1) (EC 2.7.8.5), encoded by ERR2221186.contigs.RAST.CDS.2599 or ERR2221186.contigs.RAST.CDS.2168.
- Water + Phosphatidylglycerophosphate (dihexadec-9-enoyl, n-C16:1) => Phosphatidylglycerol (dihexadec-9-enoyl, n-C16:1) + hydrogenphosphate in the cytosol. phosphatidylglycerol phosphate phosphatase (n-C16:1) (EC 3.1.3.27), encoded by ERR2221186.contigs.RAST.CDS.1324.
- 1-hexadec-9-enoyl-sn-glycerol 3-phosphate + Water => Glycerol 3-phosphate + proton + Hexadecenoate (n-C16:1) in the cytosol. Lysophospholipase L1 (2-acylglycerophosphotidate, n-C16:1) (EC 3.1.1.5), encoded by ERR2221186.contigs.RAST.CDS.223 or ERR2221186.contigs.RAST.CDS.2510.
- Glycerol 3-phosphate + Octadecanoyl-ACP (n-C18:0ACP) => 1-octadecanoyl-sn-glycerol 3-phosphate + acyl carrier protein in the cytosol. glycerol-3-phosphate acyltransferase (C18:0) (EC 2.3.1.15), encoded by ERR2221186.contigs.RAST.CDS.2143 and ERR2221186.contigs.RAST.CDS.129.
- 1-octadecanoyl-sn-glycerol 3-phosphate + Stearoyl-CoA (n-C18:0CoA) => Coenzyme A + 1,2-dioctadecanoyl-sn-glycerol 3-phosphate in the cytosol. stearoyl-1-acylglycerol-3-phosphate O-acyltransferase (EC 2.3.1.51), encoded by ERR2221186.contigs.RAST.CDS.2563 or ERR2221186.contigs.RAST.CDS.1959.
- CTP + proton + 1,2-dioctadecanoyl-sn-glycerol 3-phosphate => CDP-1,2-dioctadecanoylglycerol + Diphosphate in the cytosol. CDP-diacylglycerol synthetase (n-C18:0) (EC 2.7.7.41), encoded by ERR2221186.contigs.RAST.CDS.2028.
- CDP-1,2-dioctadecanoylglycerol + Glycerol 3-phosphate => CMP + proton + Phosphatidylglycerophosphate (dioctadecanoyl, n-C18:0) in the cytosol. Phosphatidylglycerol synthase (n-C18:0) (EC 2.7.8.5), encoded by ERR2221186.contigs.RAST.CDS.2599 or ERR2221186.contigs.RAST.CDS.2168.
- Water + Phosphatidylglycerophosphate (dioctadecanoyl, n-C18:0) => Phosphatidylglycerol (dioctadecanoyl, n-C18:0) + hydrogenphosphate in the cytosol. phosphatidylglycerol phosphate phosphatase (n-C18:0) (EC 3.1.3.27), encoded by ERR2221186.contigs.RAST.CDS.1324.
- CDP-1,2-dioctadecanoylglycerol + L-serine => CMP + proton + phosphatidylserine (dioctadecanoyl, n-C18:0) in the cytosol. Phosphatidylserine syntase (n-C18:0) (EC 2.7.8.8), no gene assigned.
- proton + phosphatidylserine (dioctadecanoyl, n-C18:0) => Carbon dioxide + phosphatidylethanolamine (dioctadecanoyl, n-C18:0) in the cytosol. Phosphatidylserine decarboxylase (n-C18:0) (EC 4.1.1.65), no gene assigned.
- 1-octadecanoyl-sn-glycerol 3-phosphate + Octadecanoyl-ACP (n-C18:0ACP) => acyl carrier protein + 1,2-dioctadecanoyl-sn-glycerol 3-phosphate in the cytosol. 1-octadecanoyl-sn-glycerol 3-phosphate O-acyltransferase (n-C18:0) (EC 2.3.1.51), encoded by ERR2221186.contigs.RAST.CDS.2563 or ERR2221186.contigs.RAST.CDS.1959.
- 1-octadecanoyl-sn-glycerol 3-phosphate + Water => Glycerol 3-phosphate + proton + octadecanoate (n-C18:0) in the cytosol. Lysophospholipase L1 (2-acylglycerophosphotidate, n-C18:0) (EC 3.1.1.5), encoded by ERR2221186.contigs.RAST.CDS.2510 or ERR2221186.contigs.RAST.CDS.223.
- Glycerol 3-phosphate + cis-octadec-11-enoyl-[acyl-carrier protein] (n-C18:1) => 1-octadec-11-enoyl-sn-glycerol 3-phosphate + acyl carrier protein in the cytosol. glycerol-3-phosphate acyltransferase (C18:1) (EC 2.3.1.15), encoded by ERR2221186.contigs.RAST.CDS.2143 and ERR2221186.contigs.RAST.CDS.129.
- 1-octadec-11-enoyl-sn-glycerol 3-phosphate + cis-octadec-11-enoyl-[acyl-carrier protein] (n-C18:1) => acyl carrier protein + 1,2-dioctadec-11-enoyl-sn-glycerol 3-phosphate in the cytosol. 1-octadec-7-enoyl-sn-glycerol 3-phosphate O-acyltransferase (n-C18:1) (EC 2.3.1.51), encoded by ERR2221186.contigs.RAST.CDS.1959 or ERR2221186.contigs.RAST.CDS.2563.
- CTP + proton + 1,2-dioctadec-11-enoyl-sn-glycerol 3-phosphate => CDP-1,2-dioctadec-11-enoylglycerol + Diphosphate in the cytosol. CDP-diacylglycerol synthetase (n-C18:1) (EC 2.7.7.41), encoded by ERR2221186.contigs.RAST.CDS.2028.
- CDP-1,2-dioctadec-11-enoylglycerol + Glycerol 3-phosphate => CMP + proton + Phosphatidylglycerophosphate (dioctadec-11-enoyl, n-C18:1) in the cytosol. Phosphatidylglycerol synthase (n-C18:1) (EC 2.7.8.5), encoded by ERR2221186.contigs.RAST.CDS.2599 or ERR2221186.contigs.RAST.CDS.2168.
- Water + Phosphatidylglycerophosphate (dioctadec-11-enoyl, n-C18:1) => Phosphatidylglycerol (dioctadec-11-enoyl, n-C18:1) + hydrogenphosphate in the cytosol. phosphatidylglycerol phosphate phosphatase (n-C18:1) (EC 3.1.3.27), encoded by ERR2221186.contigs.RAST.CDS.1324.
- 1-octadec-11-enoyl-sn-glycerol 3-phosphate + Water => Glycerol 3-phosphate + proton + octadecenoate (n-C18:1) in the cytosol. Lysophospholipase L1 (2-acylglycerophosphotidate, n-C18:1) (EC 3.1.1.5), encoded by ERR2221186.contigs.RAST.CDS.2510 or ERR2221186.contigs.RAST.CDS.223.
- fa4coa,Anteiso-C15:0 CoA Anteisopentadecanoyl-CoA + Glycerol 3-phosphate + proton => 1-anteisopentadecanoyl-sn-glycerol 3-phosphate (12-methyl-tetradecanoyl, anteiso-C15) + Coenzyme A in the cytosol. anteisopentadecanoyl-glycerol-3-phosphate O-acyltransferase (EC 2.3.1.15), encoded by ERR2221186.contigs.RAST.CDS.2143 and ERR2221186.contigs.RAST.CDS.129.
- 1-anteisopentadecanoyl-sn-glycerol 3-phosphate (12-methyl-tetradecanoyl, anteiso-C15) + fa4coa,Anteiso-C15:0 CoA Anteisopentadecanoyl-CoA => Coenzyme A + proton + 1,2-dianteisopentadecanoyl-sn-glycerol 3-phosphate (12-methyl-tetradecanoyl, anteiso-C15) in the cytosol. anteisopentadecanoyl-1-acylglycerol-3-phosphate O-acyltransferase (EC 2.3.1.51), encoded by ERR2221186.contigs.RAST.CDS.2563 or ERR2221186.contigs.RAST.CDS.1959.
- CTP + proton + 1,2-dianteisopentadecanoyl-sn-glycerol 3-phosphate (12-methyl-tetradecanoyl, anteiso-C15) => CDP-1,2-dianteisopentadecanoylglycerol (12-methyl-tetradecanoyl, anteiso-C15) + Diphosphate in the cytosol. anteisopentadecanoyl-phosphatidate cytidylyltransferase (EC 2.7.7.41), encoded by ERR2221186.contigs.RAST.CDS.2028.
- CDP-1,2-dianteisopentadecanoylglycerol (12-methyl-tetradecanoyl, anteiso-C15) + Glycerol 3-phosphate => CMP + proton + Phosphatidylglycerophosphate (12-methyl-tetradecanoyl, anteiso-C15) in the cytosol. anteisopentadecanoyl-CDPdiacylglycerolsn-glycerol-3-phosphate 3-phosphatidyltransferase (EC 2.7.8.5), encoded by ERR2221186.contigs.RAST.CDS.2168 or ERR2221186.contigs.RAST.CDS.2599.
- Water + Phosphatidylglycerophosphate (12-methyl-tetradecanoyl, anteiso-C15) => Phosphatidylglycerol (12-methyl-tetradecanoyl, anteiso-C15) + hydrogenphosphate in the cytosol. anteisopentadecanoyl-Phosphatidylglycerophosphate phosphohydrolase (EC 3.1.3.27), encoded by ERR2221186.contigs.RAST.CDS.1324.
- fa12coa,Anteiso-C17:0 CoA Anteisoheptadecanoyl-CoA + Glycerol 3-phosphate => 1-anteisoheptadecanoyl-sn-glycerol 3-phosphate (14-methyl-hexadecanoyl, anteiso-C17) + Coenzyme A in the cytosol. anteisoheptadecanoyl-glycerol-3-phosphate O-acyltransferase (EC 2.3.1.15), encoded by ERR2221186.contigs.RAST.CDS.129 and ERR2221186.contigs.RAST.CDS.2143.
- 1-anteisoheptadecanoyl-sn-glycerol 3-phosphate (14-methyl-hexadecanoyl, anteiso-C17) + fa12coa,Anteiso-C17:0 CoA Anteisoheptadecanoyl-CoA => Coenzyme A + 1,2-dianteisoheptadecanoyl-sn-glycerol 3-phosphate (14-methyl-hexadecanoyl, anteiso-C17) in the cytosol. anteisoheptadecanoyl-1-acylglycerol-3-phosphate O-acyltransferase (EC 2.3.1.51), encoded by ERR2221186.contigs.RAST.CDS.2563 or ERR2221186.contigs.RAST.CDS.1959.
- CTP + proton + 1,2-dianteisoheptadecanoyl-sn-glycerol 3-phosphate (14-methyl-hexadecanoyl, anteiso-C17) => CDP-1,2-dianteisoheptadecanoylglycerol (14-methyl-hexadecanoyl, anteiso-C17) + Diphosphate in the cytosol. anteisoheptadecanoyl-phosphatidate cytidylyltransferase (EC 2.7.7.41), encoded by ERR2221186.contigs.RAST.CDS.2028.
- CDP-1,2-dianteisoheptadecanoylglycerol (14-methyl-hexadecanoyl, anteiso-C17) + Glycerol 3-phosphate => CMP + proton + Phosphatidylglycerophosphate (14-methyl-hexadecanoyl, anteiso-C17) in the cytosol. anteisoheptadecanoyl-CDPdiacylglycerolsn-glycerol-3-phosphate 3-phosphatidyltransferase (EC 2.7.8.5), encoded by ERR2221186.contigs.RAST.CDS.2599 or ERR2221186.contigs.RAST.CDS.2168.
- Water + Phosphatidylglycerophosphate (14-methyl-hexadecanoyl, anteiso-C17) => Phosphatidylglycerol (14-methyl-hexadecanoyl, anteiso-C17) + hydrogenphosphate in the cytosol. anteisoheptadecanoyl-Phosphatidylglycerophosphate phosphohydrolase (EC 3.1.3.27), encoded by ERR2221186.contigs.RAST.CDS.1324.
- CDP-1,2-dianteisoheptadecanoylglycerol (14-methyl-hexadecanoyl, anteiso-C17) + L-serine => CMP + proton + Phosphatidylserine (14-methyl-hexadecanoyl, anteiso-C17) in the cytosol. anteisoheptadecanoyl-CDPdiacylglycerol-serine O-phosphatidyltransferase (EC 2.7.8.8), no gene assigned.